S-adenosyl-L-methionine biosynthesis in Trichophyton interdigitale MR816

Class: Amino-acid biosynthesis. Proteins placed by automatic annotation (unreviewed entries).

Sub-pathway: S-adenosyl-L-methionine from L-methionine
Step 1 of 1: methionine adenosyltransferase (EC 2.5.1.6). Genes: H109_02799 (A0A059JBZ9)
  L-methionine + ATP + H2O = S-adenosyl-L-methionine + phosphate + diphosphate [RHEA:21080]
